Phospholipid metabolism in Filifactor alocis ATCC 35896

Class: Lipid metabolism. Proteins placed by automatic annotation (unreviewed entries).

Member: acyl phosphate:glycerol-3-phosphate acyltransferase (EC 2.3.1.275). Genes: plsY (HMPREF0389_01729, E8RKC7)
  an acyl phosphate + sn-glycerol 3-phosphate = a 1-acyl-sn-glycero-3-phosphate + phosphate [RHEA:34075]
Member: phosphate acyltransferase (EC 2.3.1.274). Genes: plsX (HMPREF0389_00709, D6GPT6)
  a fatty acyl-[ACP] + phosphate = an acyl phosphate + holo-[ACP] [RHEA:42292]
